One subsystem of EMBL GEMs Pseudoxanthomonas indica P15, a genome-scale metabolic model of Pseudoxanthomonas indica P15: 34 reactions and 23 genes.
The model file names no subsystems; reactions are grouped by the subsystem or pathway that their identifiers have in BiGG, VMH, KEGG or MetaCyc, so a group may be only a fragment of its pathway.

1. Acetylornithine deacetylase, EC 3.5.1.16
   N2-Acetyl-L-ornithine + H2O => Acetate + Ornithine  (cytosol)
   Genes: WP_079725585.1

2. Ornithine carbamoyltransferase, EC 2.1.3.3
   Carbamoyl phosphate + Ornithine <=> L-Citrulline + H+ + Phosphate  (cytosol)
   Genes: WP_079725581.1

3. Argininosuccinate synthase, EC 6.3.4.5
   L-Aspartate + ATP + L-Citrulline => AMP + N(omega)-(L-Arginino)succinate + H+ + Diphosphate  (cytosol)
   Genes: WP_079725583.1

4. Argininosuccinate lyase, EC 4.3.2.1
   N(omega)-(L-Arginino)succinate <=> L-Arginine + Fumarate  (cytosol)
   Genes: WP_079725591.1

5. Arginine decarboxylase, EC 4.1.1.19
   L-Arginine + H+ => Agmatine + CO2  (cytosol)
   Genes: WP_079723603.1 or WP_079723943.1

6. Agmatinase, EC 3.5.3.11
   Agmatine + H2O => Putrescine + Urea  (cytosol)
   Genes: WP_079723534.1

7. Putrescine Transaminase, EC 2.6.1.82
   2-Oxoglutarate + Putrescine => 4-Aminobutanal + L-Glutamate  (cytosol)

8. Aminobutyraldehyde dehydrogenase, EC 1.2.1.3
   4-Aminobutanal + H2O + NAD+ => 4-Aminobutanoate + 2 H+ + NADH  (cytosol)
   Genes: WP_079726020.1

9. N-acetylglutamate synthase, EC 2.3.1.1
   Acetyl-CoA + L-Glutamate => N-Acetyl-L-glutamate + CoA + H+  (cytosol)

10. Acetylornithine transaminase, EC 2.6.1.11
   N2-Acetyl-L-ornithine + 2-Oxoglutarate <=> N-Acetyl-L-glutamate 5-semialdehyde + L-Glutamate  (cytosol)
   Genes: WP_079723032.1 or WP_079723457.1

11. N-acetylornithine deacetylase
   N-Acetyl-L-glutamate 5-semialdehyde + H2O => Acetate + L-Glutamate 5-semialdehyde  (cytosol)
   Genes: WP_079725585.1

12. L-glutamate 5-semialdehyde dehydratase (spontaneous)
   L-Glutamate 5-semialdehyde => 1-Pyrroline-5-carboxylate + H+ + H2O  (cytosol)
   Genes: none (spontaneous)

13. 1-pyrroline-5-carboxylate dehydrogenase, EC 1.5.1.12
   1-Pyrroline-5-carboxylate + 2 H2O + NAD+ => L-Glutamate + H+ + NADH  (cytosol)
   Genes: WP_079724276.1

14. Glutamate 5-kinase, EC 2.7.2.11
   ATP + L-Glutamate => ADP + L-Glutamate 5-phosphate  (cytosol)
   Genes: WP_079725593.1

15. Glutamate-5-semialdehyde dehydrogenase, EC 1.2.1.41
   L-Glutamate 5-phosphate + H+ + NADPH => L-Glutamate 5-semialdehyde + NADP+ + Phosphate  (cytosol)
   Genes: WP_079725595.1

16. 2-keto-4-methylthiobutyrate transamination, EC 2.6.1.5, 2.6.1.57
   L-Glutamate + 2-keto-4-methylthiobutyrate => 2-Oxoglutarate + L-Methionine  (cytosol)
   Genes: WP_079724355.1

17. Ornithine transaminase, EC 2.6.1.13
   2-Oxoglutarate + Ornithine => L-Glutamate + L-Glutamate 5-semialdehyde  (cytosol)
   Genes: WP_079723032.1

18. Succinylornithine transaminase, EC 2.6.1.81
   2-Oxoglutarate + N2-Succinyl-L-ornithine => L-Glutamate + N2-Succinyl-L-glutamate 5-semialdehyde  (cytosol)
   Genes: WP_079723457.1

19. Succinylglutamic semialdehyde dehydrogenase, EC 1.2.1.71
   H2O + NAD+ + N2-Succinyl-L-glutamate 5-semialdehyde => 2 H+ + NADH + N2-Succinyl-L-glutamate  (cytosol)

20. Succinylglutamate desuccinylase, EC 3.5.1.96
   H2O + N2-Succinyl-L-glutamate => L-Glutamate + Succinate  (cytosol)

21. Pyrroline-5-carboxylate reductase, EC 1.5.1.2
   1-Pyrroline-5-carboxylate + 2 H+ + NADPH => NADP+ + L-Proline  (cytosol)
   Genes: WP_079724974.1

22. Proline dehydrogenase, EC 1.5.99.8
   FAD + L-Proline => 1-Pyrroline-5-carboxylate + FADH2 + H+  (cytosol)
   Genes: WP_079724276.1

23. Spermidine synthase, EC 2.5.1.16
   S-Adenosylmethioninamine + Putrescine => 5-Methylthioadenosine + H+ + Spermidine  (cytosol)
   Genes: WP_079723944.1

24. 5  methylthioadenosine phosphorylase, EC 2.4.2.28
   5-Methylthioadenosine + Phosphate => Adenine + 5-Methylthio-5-deoxy-D-ribose 1-phosphate  (cytosol)
   Genes: WP_079725477.1

25. 5-methylthioribose-1-phosphate isomerase, EC 5.3.1.23
   5-Methylthio-5-deoxy-D-ribose 1-phosphate <=> 5-Methylthio-5-deoxy-D-ribulose 1-phosphate  (cytosol)
   Genes: WP_079722574.1

26. 5-Methylthio-5-deoxy-D-ribulose 1-phosphate dehydratase, EC 4.2.1.109
   5-Methylthio-5-deoxy-D-ribulose 1-phosphate => H2O + 2,3-diketo-5-methylthio-1-phosphopentane  (cytosol)
   Genes: WP_079725689.1

27. 2 3 diketo 5 methylthio 1 phosphopentane degradation reaction
   3 H2O + 2,3-diketo-5-methylthio-1-phosphopentane => Formate + 6 H+ + Phosphate + 2-keto-4-methylthiobutyrate  (cytosol)

28. Arginine succinyltransferase, EC 2.3.1.109
   L-Arginine + Succinyl-CoA => CoA + H+ + N2-Succinyl-L-arginine  (cytosol)

29. Succinylarginine dihydrolase, EC 3.5.3.23
   2 H+ + 2 H2O + N2-Succinyl-L-arginine => CO2 + 2 Ammonium + N2-Succinyl-L-ornithine  (cytosol)
   Genes: WP_079723457.1

30. Adenosylmethionine decarboxylase, EC 4.1.1.50
   S-Adenosyl-L-methionine + H+ => S-Adenosylmethioninamine + CO2  (cytosol)
   Genes: WP_079724728.1

31. Arginine decarboxylase, EC 4.1.1.19
   L-Arginine + H+ => Agmatine + CO2  (periplasm)
   Genes: WP_079723943.1

32. Carbamoyl-phosphate synthase (glutamine-hydrolysing), EC 6.3.5.5
   2 ATP + L-Glutamine + H2O + Bicarbonate => 2 ADP + Carbamoyl phosphate + L-Glutamate + 2 H+ + Phosphate  (cytosol)
   Genes: WP_079726061.1 or WP_079726063.1 or (WP_079726061.1 and WP_079726063.1)

33. Succinate-semialdehyde dehydrogenase (NAD), EC 1.2.1.24
   H2O + NAD+ + Succinic semialdehyde => 2 H+ + NADH + Succinate  (cytosol)
   Genes: WP_079725280.1

34. Succinate-semialdehyde dehydrogenase (NADP), EC 1.2.1.79
   H2O + NADP+ + Succinic semialdehyde => 2 H+ + NADPH + Succinate  (cytosol)
   Genes: WP_079725280.1

Subsystem: Arginine and proline metabolism